Cellular respiration > glycolysis > methylglyoxal degradation > hydroxy-acyl-glutathione hydrolase (GLX2)
Calamus simplicifolius, MapMan bin assignment (PLAZA 5.0)

Identifier: 2.1.2.2
Parent bin: Cellular respiration > glycolysis > methylglyoxal degradation

Genes assigned to this bin (3):
- CALSI_Maker00029591
- CALSI_Maker00027647
- CALSI_Maker00041281
